DTMP biosynthesis via salvage pathway in Aquamicrobium aerolatum DSM 21857

Class: Pyrimidine metabolism. Proteins placed by automatic annotation (unreviewed entries).

Sub-pathway: dTMP from thymine
Step 1 of 2: thymidine phosphorylase (EC 2.4.2.4); pyrimidine-nucleoside phosphorylase (EC 2.4.2.2). Genes: deoA (SAMN03080618_01455, A0A1I3LGV6)
  thymidine + phosphate = 2-deoxy-alpha-D-ribose 1-phosphate + thymine [RHEA:16037]
